# Cell wall organisation > cellulose > cellulose synthase complex (CSC) > CSC components > class-A endo-1,4-beta-glucanase (KOR)

Organism: Solanum tuberosum
Source: MapMan bin assignment (PLAZA 5.0)

Genes assigned to this bin (3):
- LOC102580651 (endoglucanase 25-like)
- LOC102596032 (endoglucanase 25-like)
- LOC102598742 (endoglucanase 12)

Identifier: 21.1.1.1.2
Parent bin: Cell wall organisation > cellulose > cellulose synthase complex (CSC) > CSC components
